Pathway: Protein processing in endoplasmic reticulum - Halorhabdus tiamatea
KEGG pathway hti04141
Organism: Halorhabdus tiamatea (Prokaryotes > Archaea > Methanobacteriota > Halorhabdus)
Projected from a reference pathway through KEGG orthologs, so not all of it need apply to this organism.
Only part of this genome's gene assignments is listed here.
Class: Genetic Information Processing > Folding, sorting and degradation

Genes:
- HTIA_2700: translation initiation factor 2 subunit 1 [K03237]
- HTIA_0753: preprotein translocase subunit secE [K07342]
- ftsH (HTIA_0185): transitional endoplasmic reticulum ATPase [K13525]
- HTIA_2367: transitional endoplasmic reticulum ATPase [K13525]
- HTIA_2317: heat shock protein Hsp20 [K13993]
- HTIA_2344: heat shock protein Hsp20 [K13993]
